Organism: Bos taurus

Receptors in cell-cell communication lists:
- NRXN1 (Neurexin-1): listed by ConnectomeDB2025; inferred from the human pair; PMID 32706374

Ligand: TAFA4